chlorophyll cycle

Organism: Zostera marina
Source: ZmarinaCyc enzyme list, placed on PMN pathways by enzyme name (computationally predicted pathway/genome database)

Identifier: PWY-5068
Synonyms: chlorophyll b biosynthesis
Pathway class: Chlorophyll a Biosynthesis
Linked pathways: chlorophyll a -> chlorophyll a degradation I; phytyl diphosphate -> phytyl diphosphate biosynthesis; chlorophyllide a -> 3,8-divinyl-chlorophyllide a biosynthesis I (aerobic, light-dependent)
Evidence in the reference record: computational
References: PMID 9770552

Summary (from the reference record of this pathway):
General Information: Chlorophyll a (Chla) and chlorophyll b (Chlb) are the light harvesting pigments that function to capture photons and transfer them to the reaction centers. Chla and Chlb share the same structure except for the side chain at C-7 which is a methyl group in Chla and a formyl group in Chlb. Whereas the biosynthesis of Chla has been widely reported (see chlorophyll a biosynthesis I and chlorophyll a biosynthesis II), that of Chlb has been more elusive. Although it has long been known that Chla appears before Chlb when chlorophyll synthesis begins, little was known of the formation of the formyl group of Chlb. The discovery of the chlorophyllide a oxidase (CAO) showed that this enzyme was sufficient for the transition of a- to b-type chlorophyll pigments [PMID 10758481, 10468639]. The subsequent reduction of Chlb, back to Chla (and its hydrolysis to chlorophyllide a) suggested the existence of a cyclic pathway for chlorophylls interconversion [PMID 8576141, 16228557].

Reaction steps:
1. chlorophyllide b + phytyl diphosphate + 2 H+ => chlorophyll b + diphosphate (EC 2.5.1.62; RXN-7674)
   no enzyme is linked to this step in the database
   follows step 7
2. chlorophyll b + NAD(P)H => 71-hydroxychlorophyll a + NAD(P)+ (EC 1.1.1.294; RXN-7678)
   enzyme: chlorophyll b reductase, encoded by Zosma05g32990, Zosma06g12190
3. 71-hydroxychlorophyll a + 2 reduced ferredoxin [iron-sulfur] cluster + 2 H+ => chlorophyll a + 2 oxidized ferredoxin [iron-sulfur] cluster + H2O (EC 1.17.7.2; RXN-7679)
   enzyme: 71-hydroxychlorophyll a reductase, encoded by Zosma04g25880
4. chlorophyll a + diphosphate => chlorophyllide a + phytyl diphosphate + H+ (EC 2.5.1.62; RXN1F-66)
   enzyme: chlorophyll synthetase, encoded by Zosma03g13850, Zosma01g36690
5. chlorophyllide a + dioxygen + NADPH + H+ => 71-hydroxychlorophyllide a + H2O + NADP+ (EC 1.13.12.14; RXN-7676)
   enzyme: Chlorophyllide a oxygenase, encoded by Zosma02g04960
6. 71-hydroxychlorophyllide a + dioxygen + NADPH + H+ => 71-dihydroxychlorophyllide a + H2O + NADP+ (EC 1.13.12.14; RXN-7677)
   enzyme: Chlorophyllide a oxygenase, encoded by Zosma02g04960
7. 71-dihydroxychlorophyllide a => chlorophyllide b + H2O (RXN-18400; spontaneous)

Genes (6): Zosma05g32990, Zosma06g12190, Zosma04g25880, Zosma03g13850, Zosma01g36690, Zosma02g04960
